# Glycolysis / Gluconeogenesis - Bacillus tropicus
KEGG pathway btro00010
Organism: Bacillus tropicus (Prokaryotes > Bacteria > Bacilli > Bacillus)
Derived from the reference map by orthology, which does not show that the pathway is active here.
Only part of this genome's gene assignments is listed here.
Class: Metabolism > Carbohydrate metabolism

Glycolysis (Embden-Meyerhof pathway), glucose => pyruvate (module M00001, complete in this genome):
1. alpha-D-Glucose => alpha-D-Glucose 6-phosphate. ATP + alpha-D-Glucose <=> ADP + alpha-D-Glucose 6-phosphate (R01786, EC 2.7.1.2). Catalysed by glucokinase: glcK (FJR70_15105).
2. alpha-D-Glucose 6-phosphate <=> D-Fructose 6-phosphate (R13199, EC 5.3.1.9). Catalysed by glucose-6-phosphate isomerase: FJR70_18480.
3. D-Fructose 6-phosphate => D-Fructose 1,6-bisphosphate. ATP + D-Fructose 6-phosphate <=> ADP + D-Fructose 1,6-bisphosphate (R00756, EC 2.7.1.11). Catalysed by 6-phosphofructokinase 1: pfkA (FJR70_16735).
4. D-Fructose 1,6-bisphosphate <=> Glycerone phosphate + D-Glyceraldehyde 3-phosphate (R01068, EC 4.1.2.13). Catalysed by fructose-bisphosphate aldolase, class II: FJR70_06750, FJR70_20825.
5. Glycerone phosphate <=> D-Glyceraldehyde 3-phosphate. D-Glyceraldehyde 3-phosphate <=> Glycerone phosphate (R01015, EC 5.3.1.1). Catalysed by triosephosphate isomerase (TIM): FJR70_19780.
6. D-Glyceraldehyde 3-phosphate <=> 3-Phospho-D-glyceroyl phosphate. D-Glyceraldehyde 3-phosphate + Orthophosphate + NAD+ <=> 3-Phospho-D-glyceroyl phosphate + NADH + H+ (R01061, EC 1.2.1.12, 1.2.1.59). Catalysed by glyceraldehyde 3-phosphate dehydrogenase (phosphorylating): gap (FJR70_19790); glyceraldehyde-3-phosphate dehydrogenase (NAD(P)+) (phosphorylating): FJR70_16650. Alternatively: D-Glyceraldehyde 3-phosphate + Orthophosphate + NADP+ <=> 3-Phospho-D-glyceroyl phosphate + NADPH + H+ (R01063, EC 1.2.1.59). Catalysed by glyceraldehyde-3-phosphate dehydrogenase (NAD(P)+) (phosphorylating): FJR70_16650.
7. 3-Phospho-D-glyceroyl phosphate <=> 3-Phospho-D-glycerate. ATP + 3-Phospho-D-glycerate <=> ADP + 3-Phospho-D-glyceroyl phosphate (R01512, EC 2.7.2.3). Catalysed by phosphoglycerate kinase: FJR70_19785.
8. 3-Phospho-D-glycerate <=> 2-Phospho-D-glycerate. 2-Phospho-D-glycerate <=> 3-Phospho-D-glycerate (R01518, EC 5.4.2.11, 5.4.2.12). Catalysed by 2,3-bisphosphoglycerate-dependent phosphoglycerate mutase: FJR70_01245, gpmA (FJR70_06875), FJR70_09205, FJR70_12060, FJR70_19075; 2,3-bisphosphoglycerate-independent phosphoglycerate mutase: gpmI (FJR70_19775).
9. 2-Phospho-D-glycerate <=> Phosphoenolpyruvate. 2-Phospho-D-glycerate <=> Phosphoenolpyruvate + H2O (R00658, EC 4.2.1.11). Catalysed by enolase 1/2/3: FJR70_19770.
10. Phosphoenolpyruvate => Pyruvate. ATP + Pyruvate <=> ADP + Phosphoenolpyruvate (R00200, EC 2.7.1.40). Catalysed by pyruvate kinase: FJR70_02660, pyk (FJR70_16730).

Gluconeogenesis, oxaloacetate => fructose-6P (module M00003, complete in this genome):
1. Oxaloacetate => Phosphoenolpyruvate. ATP + Oxaloacetate <=> ADP + Phosphoenolpyruvate + CO2 (R00341, EC 4.1.1.49). Catalysed by phosphoenolpyruvate carboxykinase (ATP): pckA (FJR70_17705).
2. Phosphoenolpyruvate <=> 2-Phospho-D-glycerate. Reaction R00658 (FJR70_19770), as in step 9 of module M00001.
3. 2-Phospho-D-glycerate <=> 3-Phospho-D-glycerate. Reaction R01518 (FJR70_01245, gpmA, FJR70_09205, FJR70_12060, FJR70_19075, gpmI), as in step 8 of module M00001.
4. 3-Phospho-D-glycerate <=> 3-Phospho-D-glyceroyl phosphate. Reaction R01512 (FJR70_19785), as in step 7 of module M00001.
5. 3-Phospho-D-glyceroyl phosphate <=> D-Glyceraldehyde 3-phosphate. Reaction R01061 (gap, FJR70_16650), as in step 6 of module M00001. Alternatively: Reaction R01063 (FJR70_16650), as in step 6 of module M00001.
6. D-Glyceraldehyde 3-phosphate <=> Glycerone phosphate. Reaction R01015 (FJR70_19780), as in step 5 of module M00001.
7. Glycerone phosphate + D-Glyceraldehyde 3-phosphate <=> D-Fructose 1,6-bisphosphate. Reaction R01068 (FJR70_06750, FJR70_20825), as in step 4 of module M00001.
8. D-Fructose 1,6-bisphosphate => D-Fructose 6-phosphate. D-Fructose 1,6-bisphosphate + H2O <=> D-Fructose 6-phosphate + Orthophosphate (R00762, EC 3.1.3.11). Catalysed by fructose-1,6-bisphosphatase II: glpX (FJR70_19035), glpX (FJR70_20815).

Pyruvate oxidation, pyruvate => acetyl-CoA (module M00307, complete in this genome):
1. Pyruvate + Thiamin diphosphate => 2-(alpha-Hydroxyethyl)thiamine diphosphate. Pyruvate + Thiamin diphosphate <=> 2-(alpha-Hydroxyethyl)thiamine diphosphate + CO2 (R00014, EC 1.2.4.1). Catalysed by pyruvate dehydrogenase E1 component subunit alpha: pdhA (FJR70_13585); pyruvate dehydrogenase E1 component subunit beta: pdhB (FJR70_13580).
2. 2-(alpha-Hydroxyethyl)thiamine diphosphate + Enzyme N6-(lipoyl)lysine <=> [Dihydrolipoyllysine-residue acetyltransferase] S-acetyldihydrolipoyllysine + Thiamin diphosphate (R03270, EC 1.2.4.1). Catalysed by pyruvate dehydrogenase E1 component subunit alpha: pdhA; pyruvate dehydrogenase E1 component subunit beta: pdhB.
3. [Dihydrolipoyllysine-residue acetyltransferase] S-acetyldihydrolipoyllysine <=> Acetyl-CoA + Enzyme N6-(dihydrolipoyl)lysine. Acetyl-CoA + Enzyme N6-(dihydrolipoyl)lysine <=> CoA + [Dihydrolipoyllysine-residue acetyltransferase] S-acetyldihydrolipoyllysine (R02569, EC 2.3.1.12). Catalysed by pyruvate dehydrogenase E2 component (dihydrolipoyllysine-residue acetyltransferase): FJR70_05300, pdhC (FJR70_13575).
  Alternative to steps 1-3: Pyruvate => Acetyl-CoA. Pyruvate + CoA + NAD+ <=> Acetyl-CoA + CO2 + NADH + H+ (R00209, EC 1.2.1.104). Catalysed by pyruvate dehydrogenase E1 component subunit alpha: pdhA; pyruvate dehydrogenase E1 component subunit beta: pdhB; dihydrolipoyl dehydrogenase: lpdA (FJR70_05305), lpdA (FJR70_13570), lpdA (FJR70_14580); pyruvate dehydrogenase E2 component (dihydrolipoyllysine-residue acetyltransferase): FJR70_05300, pdhC. Alternatively: 2 Reduced ferredoxin + Acetyl-CoA + CO2 + 2 H+ <=> 2 Oxidized ferredoxin + Pyruvate + CoA (R01196, EC 1.2.7.11). Catalysed by 2-oxoglutarate/2-oxoacid ferredoxin oxidoreductase subunit alpha: FJR70_12240; 2-oxoglutarate/2-oxoacid ferredoxin oxidoreductase subunit beta: FJR70_12235.
4. Enzyme N6-(dihydrolipoyl)lysine <=> Enzyme N6-(lipoyl)lysine. Enzyme N6-(dihydrolipoyl)lysine + NAD+ <=> Enzyme N6-(lipoyl)lysine + NADH + H+ (R07618, EC 1.8.1.4). Catalysed by dihydrolipoyl dehydrogenase: lpdA.

Further reactions:
  beta-D-Glucose => beta-D-Glucose 6-phosphate. ATP + beta-D-Glucose <=> ADP + beta-D-Glucose 6-phosphate (R01600, EC 2.7.1.2). Catalysed by glucokinase: glcK.
  alpha-D-Glucose 6-phosphate <=> beta-D-Glucose 6-phosphate (R02739, EC 5.3.1.9). Catalysed by glucose-6-phosphate isomerase: FJR70_18480.
  alpha-D-Glucose 6-phosphate <=> beta-D-Fructose 6-phosphate (R02740, EC 5.3.1.9). Catalysed by glucose-6-phosphate isomerase: FJR70_18480.
  D-Glyceraldehyde 3-phosphate => 3-Phospho-D-glycerate. D-Glyceraldehyde 3-phosphate + NADP+ + H2O <=> 3-Phospho-D-glycerate + NADPH + H+ (R01058, EC 1.2.1.9). Catalysed by glyceraldehyde-3-phosphate dehydrogenase (NADP+): gapN (FJR70_26605).
  Acetate => Acetyl-CoA. ATP + Acetate + CoA <=> AMP + Diphosphate + Acetyl-CoA (R00235, EC 6.2.1.1). Catalysed by acetyl-CoA synthetase: FJR70_06520, FJR70_17000, acsA (FJR70_17115).
  Acetaldehyde <=> Acetate. Acetaldehyde + NAD+ + H2O <=> Acetate + NADH + H+ (R00710, EC 1.2.1.3). Catalysed by aldehyde dehydrogenase (NAD+): FJR70_05010, dhaS (FJR70_10665), FJR70_28700.
  (S)-Lactate <=> Pyruvate. (S)-Lactate + NAD+ <=> Pyruvate + NADH + H+ (R00703, EC 1.1.1.27). Catalysed by L-lactate dehydrogenase: FJR70_02050, FJR70_18325.
  Ethanol <=> Acetaldehyde. Ethanol + NAD+ <=> Acetaldehyde + NADH + H+ (R00754, EC 1.1.1.1). Catalysed by alcohol dehydrogenase: FJR70_10400; S-(hydroxymethyl)glutathione dehydrogenase / alcohol dehydrogenase: FJR70_03670; acetaldehyde dehydrogenase / alcohol dehydrogenase: adhE (FJR70_15645); alcohol dehydrogenase, propanol-preferring: adhP (FJR70_08295).
  D-Glucose 1-phosphate <=> alpha-D-Glucose 6-phosphate (R00959, EC 5.4.2.2). Catalysed by phosphoglucomutase: FJR70_18585.
  D-Glucose => alpha-D-Glucose 6-phosphate. Protein N(pi)-phospho-L-histidine + D-Glucose <=> Protein histidine + alpha-D-Glucose 6-phosphate (R02738, EC 2.7.1.199). Catalysed by sugar PTS system EIIA component: FJR70_20745; glucose PTS system EIICBA or EIICB component: ptsG (FJR70_13990).
  Salicin => Salicin 6-phosphate. Protein N(pi)-phospho-L-histidine + Salicin <=> Protein histidine + Salicin 6-phosphate (R04394, EC 2.7.1.-). Catalysed by sugar PTS system EIIA component: FJR70_20745.
  Salicin 6-phosphate => beta-D-Glucose 6-phosphate. Salicin 6-phosphate + H2O <=> Salicyl alcohol + beta-D-Glucose 6-phosphate (R05134, EC 3.2.1.86). Catalysed by 6-phospho-beta-glucosidase: celF (FJR70_20160); 6-phospho-beta-glucosidase: FJR70_12135.
  Arbutin => Arbutin 6-phosphate. Protein N(pi)-phospho-L-histidine + Arbutin <=> Protein histidine + Arbutin 6-phosphate (R05132, EC 2.7.1.-). Catalysed by sugar PTS system EIIA component: FJR70_20745.
  Arbutin 6-phosphate => beta-D-Glucose 6-phosphate. Arbutin 6-phosphate + H2O <=> Hydroquinone + beta-D-Glucose 6-phosphate (R05133, EC 3.2.1.86). Catalysed by 6-phospho-beta-glucosidase: celF; 6-phospho-beta-glucosidase: FJR70_12135.

Modules complete in this genome:
  Glycolysis, core module involving three-carbon compounds (M00002)
  Gluconeogenesis, oxaloacetate => fructose-6P (M00003)
  Glycolysis (Embden-Meyerhof pathway), glucose => pyruvate (M00001)
  Pyruvate oxidation, pyruvate => acetyl-CoA (M00307)
